MapMan bin: Photosynthesis > photophosphorylation > Cytb6/f to PS-I electron carriers > plastocyanin copper-protein (PetE)
Species: Carica papaya
Database: MapMan bin assignment (PLAZA 5.0)
Identifier: 1.1.3.1
Parent bin: Photosynthesis > photophosphorylation > Cytb6/f to PS-I electron carriers

Genes assigned to this bin (1):
- Cpa.g.sc26.256
